A KEGG organism pathway
Organism: Pseudomonas anuradhapurensis (Prokaryotes > Bacteria > other Gammaproteobacteria > Pseudomonas)
Genes are placed on KEGG's reference pathway by orthology. The organism may not use every step.

## Genes
rpoB (HU763_002215): DNA-directed RNA polymerase subunit beta [K03043; EC 2.7.7.6]
rpoC (HU763_002220): DNA-directed RNA polymerase subunit beta' [K03046; EC 2.7.7.6]
rpoA (HU763_002375): DNA-directed RNA polymerase subunit alpha [K03040; EC 2.7.7.6]
rpoZ (HU763_024095): DNA-directed RNA polymerase subunit omega [K03060; EC 2.7.7.6]

This pathway is RNA polymerase - Pseudomonas anuradhapurensis.
KEGG pathway panh03020
Class: Genetic Information Processing > Transcription
